Urea degradation in Thioflexithrix psekupsensis

Class: Nitrogen metabolism. Proteins placed by automatic annotation (unreviewed entries).

Sub-pathway: CO(2) and NH(3) from urea (urease route)
Step 1 of 1: urease (EC 3.5.1.5). Genes: ureB (TPSD3_16000, A0A251X513), ureC (TPSD3_15995, A0A251X518), ureA (TPSD3_05480, A0A251X7P3)
  urea + 2 H2O + H(+) = hydrogencarbonate + 2 NH4(+) [RHEA:20557]
